EMBL GEMs Tsukamurella paurometabola DSM 20162: Membrane Metabolism
Organism: Tsukamurella paurometabola DSM 20162
9 reactions and 1 gene.
The model file names no subsystems; reactions are grouped by the subsystem or pathway that their identifiers have in BiGG, VMH, KEGG or MetaCyc, so a group may be only a fragment of its pathway.

reaction | equation | compartment | EC | gene rule | PMID
FASm220 | 3 H+ + (S)-Methylmalonyl-CoA + 2 NADPH + Arachidic acid → CO2 + CoA + H2O + 2 NADP+ + Methyl behenic acid | cytosol | - | WP_013126496.1 | -
FASm240 | 3 H+ + (S)-Methylmalonyl-CoA + 2 NADPH + Methyl behenic acid → CO2 + CoA + H2O + 2 NADP+ + Dimethyl lignoceric acid | cytosol | - | WP_013126496.1 | -
FASm260 | 3 H+ + (S)-Methylmalonyl-CoA + 2 NADPH + Dimethyl lignoceric acid → CO2 + CoA + H2O + 2 NADP+ + Tri-methyl hexacosanoate | cytosol | - | WP_013126496.1 | -
FASm280 | 3 H+ + (S)-Methylmalonyl-CoA + 2 NADPH + Tri-methyl hexacosanoate → CO2 + CoA + H2O + 2 NADP+ + Tetra-methyl octacosanoate | cytosol | - | WP_013126496.1 | -
PDIMAS | 2 H+ + 2 Tetra-methyl octacosanoate + Phthiocerol A → 2 H2O + Phthiocerol dimycocerosate A (Mtb) | cytosol | - | - | -
PREPTHS | 14 H+ + 2 Malonyl-CoA + 2 (S)-Methylmalonyl-CoA + 10 NADPH + Eicosanoyl-ACP (n-C20:0) → 2 CO2 + 4 CoA + 5 H2O + 10 NADP+ + Phthiocerol precursor bound ACP | cytosol | - | - | -
PREPHACPH | H2O + Phthiocerol precursor bound ACP → Acyl carrier protein + H+ + Phthiocerol precursor | cytosol | - | - | -
PHTHDLS | H+ + Phthiocerol precursor → CO2 + Phthiodolone | cytosol | - | - | -
PHTHS | S-Adenosyl-L-methionine + NADPH + Phthiodolone → S-Adenosyl-L-homocysteine + NADP+ + Phthiocerol A | cytosol | - | - | -